AGORA2 Bacteroides xylanisolvens ERR1022297: Pentose phosphate pathway
Organism: Bacteroides xylanisolvens ERR1022297
20 reactions and 28 genes.

- ATP + 2-deoxy-D-ribose → 2-deoxy-D-ribose 5-phosphate(2-) + ADP + H+ in the cytosol. Deoxyribokinase (EC 2.7.1.15), encoded by ERR1022297.contigs.RAST.CDS.3504 or ERR1022297.contigs.RAST.CDS.1920 or ERR1022297.contigs.RAST.CDS.6926.
- 2-deoxy-D-ribose 5-phosphate(2-) ⇌ Acetaldehyde + Glyceraldehyde 3-phosphate in the cytosol. 2-Deoxy-D-ribose-5-phosphate acetaldehyde-lyase (EC 4.1.2.4), encoded by ERR1022297.contigs.RAST.CDS.6160.
- 2-Dehydro-3-deoxy-D-gluconate 6-phosphate ⇌ Glyceraldehyde 3-phosphate + Pyruvate in the cytosol. 2-dehydro-3-deoxy-D-gluconate-6-phosphate (EC 4.1.2.14), encoded by ERR1022297.contigs.RAST.CDS.1234 and ERR1022297.contigs.RAST.CDS.1234.
- Glyceraldehyde 3-phosphate + Sedoheptulose 7-phosphate ⇌ D-Erythrose 4-phosphate + D-Fructose 6-phosphate in the cytosol. Transaldolase (EC 2.2.1.2), encoded by ERR1022297.contigs.RAST.CDS.4068 or ERR1022297.contigs.RAST.CDS.4262.
- Sedoheptulose 1,7-bisphosphate ⇌ Dihydroxyacetone phosphate + D-Erythrose 4-phosphate in the cytosol. Sedoheptulose 1,7-bisphosphate D-glyceraldehyde-3-phosphate-lyase (EC 4.1.2.13), encoded by (ERR1022297.contigs.RAST.CDS.2290 or ERR1022297.contigs.RAST.CDS.1139) or ERR1022297.contigs.RAST.CDS.4067.
- D-Erythrose 4-phosphate + D-xylulose 5-phosphate(2-) ⇌ D-Fructose 6-phosphate + Glyceraldehyde 3-phosphate in the cytosol. Transketolase (EC 2.2.1.1), encoded by ERR1022297.contigs.RAST.CDS.5077 or ERR1022297.contigs.RAST.CDS.448 or ERR1022297.contigs.RAST.CDS.449.
- alpha-D-Ribose 5-phosphate + D-xylulose 5-phosphate(2-) ⇌ Glyceraldehyde 3-phosphate + Sedoheptulose 7-phosphate in the cytosol. Transketolase (EC 2.2.1.1), encoded by ERR1022297.contigs.RAST.CDS.5077 or ERR1022297.contigs.RAST.CDS.448 or ERR1022297.contigs.RAST.CDS.449.
- ATP + Sedoheptulose 7-phosphate → ADP + H+ + Sedoheptulose 1,7-bisphosphate in the cytosol. ATPSedoheptulose 7-phosphate 1-phosphotransferase (EC 2.7.1.11), encoded by ERR1022297.contigs.RAST.CDS.2538 or ERR1022297.contigs.RAST.CDS.6235 or ERR1022297.contigs.RAST.CDS.5431.
- beta-D-glucose 6-phosphate + NADP+ ⇌ 6-phospho-D-glucono-1,5-lactone + H+ + NADPH in the cytosol. beta-D-Glucose-6-phosphateNADP+ 1-oxoreductase (EC 1.1.1.49), encoded by ERR1022297.contigs.RAST.CDS.3451.
- 6-phospho-D-glucono-1,5-lactone + H2O → 6-Phospho-D-gluconate + H+ in the cytosol. 6-Phosphogluconolactonase (EC 3.1.1.31), encoded by ERR1022297.contigs.RAST.CDS.3450.
- 6-Phospho-D-gluconate + NADP+ → CO2 + NADPH + D-ribulose 5-phosphate(2-) in the cytosol. Phosphogluconate Dehydrogenase (EC 1.1.1.351, 1.1.1.44), encoded by ERR1022297.contigs.RAST.CDS.1066.
- D-ribulose 5-phosphate(2-) ⇌ D-xylulose 5-phosphate(2-) in the cytosol. Ribulose 5-Phosphate 3-Epimerase (EC 5.1.3.1), encoded by ERR1022297.contigs.RAST.CDS.4414 or ERR1022297.contigs.RAST.CDS.4668.
- alpha-D-Ribose 5-phosphate ⇌ D-ribulose 5-phosphate(2-) in the cytosol. Ribose-5-Phosphate Isomerase (EC 5.3.1.6), encoded by ERR1022297.contigs.RAST.CDS.6268 or (ERR1022297.contigs.RAST.CDS.5076 or ERR1022297.contigs.RAST.CDS.6464).
- 6-Phospho-D-gluconate + NAD+ → CO2 + NADH + D-ribulose 5-phosphate(2-) in the cytosol. phosphogluconate dehydrogenase, NAD-dependent, encoded by ERR1022297.contigs.RAST.CDS.1066.
- D-Glucose 6-phosphate + NADP+ → 6-phospho-D-glucono-1,5-lactone + H+ + NADPH in the cytosol. glucose 6-phosphate dehydrogenase, encoded by ERR1022297.contigs.RAST.CDS.3451.
- ATP + D-ribose → ADP + H+ + alpha-D-Ribose 5-phosphate in the cytosol. Ribokinase (EC 2.7.1.15), encoded by ERR1022297.contigs.RAST.CDS.3504 or ERR1022297.contigs.RAST.CDS.1920 or ERR1022297.contigs.RAST.CDS.6926.
- ATP + alpha-D-Ribose 5-phosphate ⇌ AMP + H+ + 5-Phospho-alpha-D-ribose 1-diphosphate in the cytosol. Phosphoribosylpyrophosphate Synthetase (EC 2.7.6.1), encoded by ERR1022297.contigs.RAST.CDS.661 or ERR1022297.contigs.RAST.CDS.1360.
- ATP + D-ribulose → ADP + H+ + D-ribulose 5-phosphate(2-) in the cytosol. D-Ribulokinase (EC 2.7.1.47), encoded by ERR1022297.contigs.RAST.CDS.5080.
- ATP + L-Ribulose → ADP + H+ + L-Ribulose 5-phosphate in the cytosol. L-ribulokinase (L-ribulose) (EC 2.7.1.16), encoded by ERR1022297.contigs.RAST.CDS.5080.
- ATP + D-xylulose → ADP + H+ + D-xylulose 5-phosphate(2-) in the cytosol. Xylulokinase (EC 2.7.1.17), encoded by ERR1022297.contigs.RAST.CDS.1388.

Genes: ERR1022297.contigs.RAST.CDS.3504, ERR1022297.contigs.RAST.CDS.1920, ERR1022297.contigs.RAST.CDS.6926, ERR1022297.contigs.RAST.CDS.6160, ERR1022297.contigs.RAST.CDS.1234, ERR1022297.contigs.RAST.CDS.2290, ERR1022297.contigs.RAST.CDS.1139, ERR1022297.contigs.RAST.CDS.4067, ERR1022297.contigs.RAST.CDS.3451, ERR1022297.contigs.RAST.CDS.1066, ERR1022297.contigs.RAST.CDS.2538, ERR1022297.contigs.RAST.CDS.6235, ERR1022297.contigs.RAST.CDS.5431, ERR1022297.contigs.RAST.CDS.3450, ERR1022297.contigs.RAST.CDS.661, ERR1022297.contigs.RAST.CDS.1360, ERR1022297.contigs.RAST.CDS.5080, ERR1022297.contigs.RAST.CDS.4414, ERR1022297.contigs.RAST.CDS.4668, ERR1022297.contigs.RAST.CDS.6268, ERR1022297.contigs.RAST.CDS.5076, ERR1022297.contigs.RAST.CDS.6464, ERR1022297.contigs.RAST.CDS.4068, ERR1022297.contigs.RAST.CDS.4262, ERR1022297.contigs.RAST.CDS.5077, ERR1022297.contigs.RAST.CDS.448, ERR1022297.contigs.RAST.CDS.449, ERR1022297.contigs.RAST.CDS.1388